MapMan bin: RNA processing > RNA homeostasis > non-canonical RNA decapping and decay > exoribonuclease (RAT1/XRN2)
Species: Solanum lycopersicum
Database: MapMan bin assignment (MapMan store resource 539)
Identifier: 16.4.4.2
Parent bin: RNA processing > RNA homeostasis > non-canonical RNA decapping and decay

Genes assigned to this bin (2):
- LOC101248085 (5'-3' exoribonuclease 3-like)
- LOC101258556 (5'-3' exoribonuclease 3)
